Oxidative phosphorylation in Sphingomonas changnyeongensis

Class: Energy metabolism. Proteins placed by automatic annotation (unreviewed entries).

Member: cytochrome-c oxidase (EC 7.1.1.9). Genes: ctaD (GVO57_02670, A0A7Z2NUR8), ccoN (GVO57_10625, A0A7Z2S895)
  4 Fe(II)-[cytochrome c] + O2 + 8 H(+)(in) = 4 Fe(III)-[cytochrome c] + 2 H2O + 4 H(+)(out) [RHEA:11436]
Other members. Genes: ccoP (GVO57_10610, A0A7Z2S670)
